L-proline degradation into L-glutamate in Cytospora leucostoma

Class: Amino-acid degradation. Proteins placed by automatic annotation (unreviewed entries).

Sub-pathway: L-glutamate from L-proline
Step 2 of 2: L-glutamate gamma-semialdehyde dehydrogenase (EC 1.2.1.88). Genes: VPNG_09035 (A0A423VZB4)
  L-glutamate 5-semialdehyde + NAD(+) + H2O = L-glutamate + NADH + 2 H(+) [RHEA:30235]
